One subsystem of Gut microbiome atlas model msp_1314, a genome-scale metabolic model of unclassified Clostridiales 1 (metagenomic species pangenome msp_1314): 8 reactions.
The model file names no subsystems; reactions are grouped by the subsystem or pathway that their identifiers have in BiGG, VMH, KEGG or MetaCyc, so a group may be only a fragment of its pathway.

reaction | equation | compartment | EC | gene rule | PMID
Formate:NAD+ oxidoreductase | NAD + Formate => NADH + CO2 | cytosol | 1.2.1.2 | - | -
glycine synthase | NAD + Glycine + Tetrahydrofolate <=> NADH + CO2 + NH3 + 5-10-Methylenetetrahydrofolate | cytosol | 2.1.2.10 | - | -
glycolaldehyde:NAD+ oxidoreductase | H2O + NAD + Glycolaldehyde => NADH + 2 H+ + Glycolate | cytosol | 1.2.1.21 | - | -
(S)-2-Hydroxy-acid:oxygen 2-oxidoreductase | O2 + Glycolate => H2O2 + Glyoxalate | cytosol | 1.1.3.15 | - | -
Glycolate:NAD+ oxidoreductase | NADH + Glyoxalate + H+ => NAD + Glycolate | cytosol | 1.1.1.26, 1.1.1.29 | - | -
2-Phosphoglycolate phosphohydrolase | H2O + 2-Phosphoglycolate => Phosphate + H+ + Glycolate | cytosol | 3.1.3.18 | - | -
(R)-Glycerate:NAD+ oxidoreductase | NADH + H+ + Tartronate semialdehyde => NAD + Glycerate | cytosol | 1.1.1.60 | - | -
(R)-Glycerate:NADP+ oxidoreductase | NADPH + H+ + Tartronate semialdehyde => NADP + Glycerate | cytosol | 1.1.1.60 | - | -

Subsystem: Glyoxylate and dicarboxylate metabolism